Thiamine metabolism - Roseicyclus elongatus
KEGG pathway red00730
Organism: Roseicyclus elongatus (Prokaryotes > Bacteria > Alphaproteobacteria > Roseicyclus)
The steps and any description are KEGG's general ones. This genome's genes are matched to them by orthology.
Class: Metabolism > Metabolism of cofactors and vitamins

[Thiamine salvage pathway, HMP/HET => TMP (module M00899, complete in this genome)]
1. 5-(2-Hydroxyethyl)-4-methylthiazole => 4-Methyl-5-(2-phosphooxyethyl)thiazole. ATP + 5-(2-Hydroxyethyl)-4-methylthiazole <=> ADP + 4-Methyl-5-(2-phosphooxyethyl)thiazole (R04448, EC 2.7.1.50). Catalysed by hydroxyethylthiazole kinase: roselon_03514.
2. New starting compound: 4-Amino-5-hydroxymethyl-2-methylpyrimidine => 4-Amino-2-methyl-5-(phosphooxymethyl)pyrimidine. ATP + 4-Amino-5-hydroxymethyl-2-methylpyrimidine <=> ADP + 4-Amino-2-methyl-5-(phosphooxymethyl)pyrimidine (R03471, EC 2.7.1.49). Catalysed by hydroxymethylpyrimidine/phosphomethylpyrimidine kinase: roselon_03512.
3. 4-Amino-2-methyl-5-(phosphooxymethyl)pyrimidine => 4-Amino-5-hydroxymethyl-2-methylpyrimidine diphosphate. ATP + 4-Amino-2-methyl-5-(phosphooxymethyl)pyrimidine <=> ADP + 4-Amino-5-hydroxymethyl-2-methylpyrimidine diphosphate (R04509, EC 2.7.4.7). Catalysed by hydroxymethylpyrimidine/phosphomethylpyrimidine kinase: roselon_03512.
4. 4-Amino-5-hydroxymethyl-2-methylpyrimidine diphosphate + 4-Methyl-5-(2-phosphooxyethyl)thiazole => Thiamin monophosphate. 4-Amino-5-hydroxymethyl-2-methylpyrimidine diphosphate + 4-Methyl-5-(2-phosphooxyethyl)thiazole <=> Diphosphate + Thiamin monophosphate (R03223, EC 2.5.1.3). Catalysed by thiamine-phosphate pyrophosphorylase: roselon_02726, roselon_03513.

[Further reactions]
- 4-Amino-5-hydroxymethyl-2-methylpyrimidine diphosphate + 2-(2-Carboxy-4-methylthiazol-5-yl)ethyl phosphate => Thiamin monophosphate. 4-Amino-5-hydroxymethyl-2-methylpyrimidine diphosphate + 2-(2-Carboxy-4-methylthiazol-5-yl)ethyl phosphate <=> Thiamin monophosphate + Diphosphate + CO2 (R10712, EC 2.5.1.3). Catalysed by thiamine-phosphate pyrophosphorylase: roselon_02726, roselon_03513.
- Glycine => Iminoglycine. Glycine + Oxygen <=> Iminoglycine + Hydrogen peroxide (R07463, EC 1.4.3.19). Catalysed by glycine oxidase: roselon_01243.
- Thiamin monophosphate => Thiamine. Thiamin monophosphate + H2O <=> Thiamine + Orthophosphate (R02135, EC 3.1.3.100). Catalysed by ribosome biogenesis GTPase / thiamine phosphate phosphatase: roselon_00504.
- Thiamine => Thiamin diphosphate. ATP + Thiamine <=> AMP + Thiamin diphosphate (R00619, EC 2.7.6.2). Catalysed by thiamine pyrophosphokinase: roselon_00090.
- Thiamin diphosphate => Thiamin monophosphate. Thiamin diphosphate + H2O <=> Thiamin monophosphate + Orthophosphate (R00615, EC 3.6.1.-). Catalysed by ribosome biogenesis GTPase / thiamine phosphate phosphatase: roselon_00504.
- Thiamin diphosphate => Thiamin triphosphate. Thiamin diphosphate + ADP <=> Thiamin triphosphate + AMP (R11319, EC 2.7.4.3). Catalysed by adenylate kinase: roselon_00577, roselon_01579.
- D-Glyceraldehyde 3-phosphate + Pyruvate => 1-Deoxy-D-xylulose 5-phosphate. Pyruvate + D-Glyceraldehyde 3-phosphate <=> 1-Deoxy-D-xylulose 5-phosphate + CO2 (R05636, EC 2.2.1.7). Catalysed by 1-deoxy-D-xylulose-5-phosphate synthase: roselon_01087, roselon_01204.
- [Enzyme]-cysteine + L-Cysteine => [Enzyme]-S-sulfanylcysteine. [Enzyme]-cysteine + L-Cysteine <=> [Enzyme]-S-sulfanylcysteine + L-Alanine (R07460, EC 2.8.1.7). Catalysed by cysteine desulfurase: roselon_03031.

[Compounds on the reference map, across all species]
NAD+; Pyridoxal phosphate; Pyruvate; Glycine; Thiamin diphosphate; L-Tyrosine; L-Cysteine; D-Glyceraldehyde 3-phosphate; Thiamine; Thiamin monophosphate; 4-Amino-5-hydroxymethyl-2-methylpyrimidine; Thiamine acetic acid; Thiamin triphosphate; Aminoimidazole ribotide; 5-(2-Hydroxyethyl)-4-methylthiazole; 4-Methyl-5-(2-phosphooxyethyl)thiazole; 4-Amino-2-methyl-5-(phosphooxymethyl)pyrimidine; 4-Amino-5-hydroxymethyl-2-methylpyrimidine diphosphate; Thiamine aldehyde; 1-Deoxy-D-xylulose 5-phosphate; Iminoglycine; Sulfur-carrier protein; [Enzyme]-cysteine; [Enzyme]-S-sulfanylcysteine; Adenylyl-[sulfur-carrier protein]; Thiocarboxy-[sulfur-carrier protein]; N-Formyl-4-amino-5-aminomethyl-2-methylpyrimidine; 2-[(2R,5Z)-2-Carboxy-4-methylthiazol-5(2H)-ylidene]ethyl phosphate; 2-(2-Carboxy-4-methylthiazol-5-yl)ethyl phosphate; 4-Amino-5-aminomethyl-2-methylpyrimidine; ADP-5-ethyl-4-methylthiazole-2-carboxylate

[Modules complete in this genome]
- Thiamine salvage pathway, HMP/HET => TMP (M00899)

[Related pathways]
- Glycolysis / Gluconeogenesis; Purine metabolism; Glycine, serine and threonine metabolism; Cysteine and methionine metabolism; Phenylalanine, tyrosine and tryptophan biosynthesis; Vitamin B6 metabolism
